LPS lipid A biosynthesis in Pseudoduganella guangdongensis

Class: Bacterial outer membrane biogenesis. Proteins placed by automatic annotation (unreviewed entries).

Member: UDP-N-acetylglucosamine diphosphorylase (EC 2.7.7.23); glucosamine-1-phosphate N-acetyltransferase (EC 2.3.1.157). Genes: glmU (GTP41_03590, A0A6N9HCK4)
  N-acetyl-alpha-D-glucosamine 1-phosphate + UTP + H(+) = UDP-N-acetyl-alpha-D-glucosamine + diphosphate [RHEA:13509]
  alpha-D-glucosamine 1-phosphate + acetyl-CoA = N-acetyl-alpha-D-glucosamine 1-phosphate + CoA + H(+) [RHEA:13725]
Member: UDP-3-O-(3-hydroxymyristoyl)glucosamine N-acyltransferase (EC 2.3.1.191). Genes: lpxD (GTP41_18080, A0A6N9HMS8)
  a UDP-3-O-[(3R)-3-hydroxyacyl]-alpha-D-glucosamine + a (3R)-hydroxyacyl-[ACP] = a UDP-2-N,3-O-bis[(3R)-3-hydroxyacyl]-alpha-D-glucosamine + holo-[ACP] + H(+) [RHEA:53836]
Member: lipid-A-disaccharide synthase (EC 2.4.1.182). Genes: lpxB (GTP41_18095, A0A6N9HK48)
  a lipid X + a UDP-2-N,3-O-bis[(3R)-3-hydroxyacyl]-alpha-D-glucosamine = a lipid A disaccharide + UDP + H(+) [RHEA:67828]
